A KEGG organism pathway
Organism: Clostridium autoethanogenum (Prokaryotes > Bacteria > Clostridia > Clostridium)
Genes are placed on KEGG's reference pathway by orthology. The organism may not use every step.

Reaction sequence 1
(1) UDP-glucose <=> UDP-alpha-D-galactose (R00291, EC 5.1.3.2). Catalysed by UDP-glucose 4-epimerase: galE (CAETHG_0258).
(2) UDP-alpha-D-galactose <=> UDP-alpha-D-galactofuranose (R00505, EC 5.4.99.9). Catalysed by UDP-galactopyranose mutase: glf (CAETHG_1252).

Further reactions
  D-Galactose <=> alpha-D-Galactose (R10619, EC 5.1.3.3). Catalysed by aldose 1-epimerase: CAETHG_2227, CAETHG_3934.
  D-Tagatose 6-phosphate <=> D-Tagatose 1,6-bisphosphate. D-Tagatose 6-phosphate + ATP <=> D-Tagatose 1,6-bisphosphate + ADP (R03236, EC 2.7.1.11). Catalysed by 6-phosphofructokinase 1: pfkA (CAETHG_0648), pfkA (CAETHG_2439).
  D-Tagatose 6-phosphate <=> D-Tagatose 1,6-bisphosphate. CTP + D-Tagatose 6-phosphate <=> CDP + D-Tagatose 1,6-bisphosphate (R03237, EC 2.7.1.11). Catalysed by 6-phosphofructokinase 1: pfkA.
  D-Tagatose 6-phosphate <=> D-Tagatose 1,6-bisphosphate. UTP + D-Tagatose 6-phosphate <=> UDP + D-Tagatose 1,6-bisphosphate (R03238, EC 2.7.1.11). Catalysed by 6-phosphofructokinase 1: pfkA.
  D-Tagatose 6-phosphate <=> D-Tagatose 1,6-bisphosphate. ITP + D-Tagatose 6-phosphate <=> IDP + D-Tagatose 1,6-bisphosphate (R03239, EC 2.7.1.11). Catalysed by 6-phosphofructokinase 1: pfkA.
  alpha-D-Glucose <=> alpha-D-Glucose 6-phosphate. ATP + alpha-D-Glucose <=> ADP + alpha-D-Glucose 6-phosphate (R01786, EC 2.7.1.2). Catalysed by glucokinase: CAETHG_0166.
  D-Glucose 1-phosphate <=> UDP-glucose. UTP + D-Glucose 1-phosphate <=> Diphosphate + UDP-glucose (R00289, EC 2.7.7.9). Catalysed by UTP--glucose-1-phosphate uridylyltransferase: galU (CAETHG_1318), galU (CAETHG_2523).
  D-Glucose 1-phosphate <=> alpha-D-Glucose 6-phosphate (R00959, EC 5.4.2.2). Catalysed by phosphoglucomutase: CAETHG_1320.

This pathway is Galactose metabolism - Clostridium autoethanogenum.
KEGG pathway cah00052
Class: Metabolism > Carbohydrate metabolism

Modules complete in this genome
  UDP-Galf biosynthesis, UDP-Glc => UDP-Galf (M01004)
